Pathway: Riboflavin metabolism - Roseateles sp. DAIF2
KEGG pathway kia00740
Organism: Roseateles sp. DAIF2 (Prokaryotes > Bacteria > Betaproteobacteria > Roseateles)
The steps and any description are KEGG's general ones. This genome's genes are matched to them by orthology.
Class: Metabolism > Metabolism of cofactors and vitamins

## Riboflavin biosynthesis, plants and bacteria, GTP => riboflavin/FMN/FAD (module M00125, partly present)
1) GTP => 2,5-Diamino-6-(5-phospho-D-ribosylamino)pyrimidin-4(3H)-one. GTP + 4 H2O <=> Formate + 2,5-Diamino-6-(5-phospho-D-ribosylamino)pyrimidin-4(3H)-one + 2 Orthophosphate (R00425, EC 3.5.4.25). Catalysed by GTP cyclohydrolase II: ribA (G8A07_22320); 3,4-dihydroxy 2-butanone 4-phosphate synthase / GTP cyclohydrolase II: ribB (G8A07_13560).
2) 2,5-Diamino-6-(5-phospho-D-ribosylamino)pyrimidin-4(3H)-one => 5-Amino-6-(5'-phosphoribosylamino)uracil. 2,5-Diamino-6-(5-phospho-D-ribosylamino)pyrimidin-4(3H)-one + H2O <=> 5-Amino-6-(5'-phosphoribosylamino)uracil + Ammonia (R03459, EC 3.5.4.26). Catalysed by diaminohydroxyphosphoribosylaminopyrimidine deaminase / 5-amino-6-(5-phosphoribosylamino)uracil reductase: ribD (G8A07_13565).
3) 5-Amino-6-(5'-phosphoribosylamino)uracil => 5-Amino-6-(5'-phospho-D-ribitylamino)uracil. 5-Amino-6-(5'-phospho-D-ribitylamino)uracil + NADP+ <=> 5-Amino-6-(5'-phosphoribosylamino)uracil + NADPH + H+ (R03458, EC 1.1.1.193). Catalysed by diaminohydroxyphosphoribosylaminopyrimidine deaminase / 5-amino-6-(5-phosphoribosylamino)uracil reductase: ribD.
4) 5-Amino-6-(5'-phospho-D-ribitylamino)uracil => 5-Amino-6-(1-D-ribitylamino)uracil. Reaction R07280. No gene is listed for this step.
5) New starting compound: D-Ribulose 5-phosphate => L-3,4-Dihydroxybutan-2-one 4-phosphate. D-Ribulose 5-phosphate <=> L-3,4-Dihydroxybutan-2-one 4-phosphate + Formate (R07281, EC 4.1.99.12). Catalysed by 3,4-dihydroxy 2-butanone 4-phosphate synthase: ribB (G8A07_16565); 3,4-dihydroxy 2-butanone 4-phosphate synthase / GTP cyclohydrolase II: ribB.
6) 5-Amino-6-(1-D-ribitylamino)uracil + L-3,4-Dihydroxybutan-2-one 4-phosphate => 6,7-Dimethyl-8-(D-ribityl)lumazine. 5-Amino-6-(1-D-ribitylamino)uracil + L-3,4-Dihydroxybutan-2-one 4-phosphate <=> 6,7-Dimethyl-8-(D-ribityl)lumazine + 2 H2O + Orthophosphate (R04457, EC 2.5.1.78). Catalysed by 6,7-dimethyl-8-ribityllumazine synthase: G8A07_13555.
7) 6,7-Dimethyl-8-(D-ribityl)lumazine => Riboflavin. 2 6,7-Dimethyl-8-(D-ribityl)lumazine <=> Riboflavin + 5-Amino-6-(1-D-ribitylamino)uracil (R00066, EC 2.5.1.9). Catalysed by riboflavin synthase: G8A07_10955.
8) Riboflavin => FMN. ATP + Riboflavin <=> ADP + FMN (R00549, EC 2.7.1.26). Catalysed by riboflavin kinase / FMN adenylyltransferase: G8A07_11780.
9) FMN => FAD. ATP + FMN <=> Diphosphate + FAD (R00161, EC 2.7.7.2). Catalysed by riboflavin kinase / FMN adenylyltransferase: G8A07_11780.

## Further reactions
* Reduced FMN => Dimethylbenzimidazole. Reduced FMN + Oxygen <=> Dimethylbenzimidazole + D-Erythrose 4-phosphate + H2O (R09083, EC 1.13.11.79). Catalysed by 5,6-dimethylbenzimidazole synthase: bluB (G8A07_22645).
* Dimethylallyl phosphate + Reduced FMN => Prenylated FMNH2. Dimethylallyl phosphate + Reduced FMN <=> Prenylated FMNH2 + Orthophosphate (R11225, EC 2.5.1.129). Catalysed by flavin prenyltransferase: G8A07_06260.
* FMN => Reduced FMN. Reduced FMN + NADP+ <=> FMN + NADPH + H+ (R05706, EC 1.5.1.38). Catalysed by FMN reductase: msuE (G8A07_14290), ssuE (G8A07_27425).
* Dimethylallyl diphosphate => Dimethylallyl phosphate. Dimethylallyl diphosphate + H2O <=> Dimethylallyl phosphate + Orthophosphate (R12896, EC 3.6.1.-). Catalysed by ADP-ribose diphosphatase: G8A07_15965.
